Ubiquinone biosynthesis in Volvox africanus

Class: Cofactor biosynthesis. Proteins placed by automatic annotation (unreviewed entries).

Member: 2-methoxy-6-polyprenyl-1,4-benzoquinol methylase (EC 2.1.1.201). Genes: COQ5 (Vafri_13119, A0A8J4BB39)
  a 2-methoxy-6-(all-trans-polyprenyl)benzene-1,4-diol + S-adenosyl-L-methionine = a 5-methoxy-2-methyl-3-(all-trans-polyprenyl)benzene-1,4-diol + S-adenosyl-L-homocysteine + H(+) [RHEA:28286]
Member: 3-demethylubiquinol 3-O-methyltransferase (EC 2.1.1.64); polyprenyldihydroxybenzoate methyltransferase (EC 2.1.1.114). Genes: COQ3 (Vafri_7061, A0A8J4B015)
  a 3-demethylubiquinol + S-adenosyl-L-methionine = a ubiquinol + S-adenosyl-L-homocysteine + H(+) [RHEA:44380]
  a 3-demethylubiquinone + S-adenosyl-L-methionine = a ubiquinone + S-adenosyl-L-homocysteine [RHEA:81215]
  a 3,4-dihydroxy-5-(all-trans-polyprenyl)benzoate + S-adenosyl-L-methionine = a 4-hydroxy-3-methoxy-5-(all-trans-polyprenyl)benzoate + S-adenosyl-L-homocysteine + H(+) [RHEA:44452]
Member: 4-hydroxybenzoate polyprenyltransferase (EC 2.5.1.39). Genes: Vafri_16346 (A0A8J4F8W4)
  an all-trans-polyprenyl diphosphate + 4-hydroxybenzoate = a 4-hydroxy-3-(all-trans-polyprenyl)benzoate + diphosphate [RHEA:44504]
Member: 4-hydroxy-3-methoxy-5-polyprenylbenzoate decarboxylase (EC 4.1.1.130). Genes: Vafri_18660 (A0A8J4BMY1)
  a 4-hydroxy-3-methoxy-5-(all-trans-polyprenyl)benzoate + H(+) = a 2-methoxy-6-(all-trans-polyprenyl)phenol + CO2 [RHEA:81179]
Other members. Genes: Vafri_14443 (A0A8J4BEY4)
